Organism: Scytalopus superciliaris. Proteins placed by automatic annotation (unreviewed entries).

Member: protein xylosyltransferase (EC 2.4.2.26). Genes: Xylt1 (SCYSUP_R09965, A0A7L1Y7T0), Xylt2 (SCYSUP_R07376, A0A7L1YJY0)
  L-seryl-[protein] + UDP-alpha-D-xylose = 3-O-(beta-D-xylosyl)-L-seryl-[protein] + UDP + H(+) [RHEA:50192]

Pathway: chondroitin sulfate biosynthesis (glycan metabolism) in Scytalopus superciliaris.
